Organism: Mycobacterium shigaense. Proteins placed by automatic annotation (unreviewed entries).

Other members. Genes: lspA (MSG_02217, A0A1Z4EHG8)

Pathway: lipoprotein biosynthesis (signal peptide cleavage) (protein modification) in Mycobacterium shigaense.
